Pyridoxal 5'-phosphate salvage in Petrimonas mucosa

Class: Cofactor metabolism. Proteins placed by automatic annotation (unreviewed entries).

Sub-pathway: pyridoxal 5'-phosphate from pyridoxine 5'-phosphate
Step 1 of 1: pyridoxal 5'-phosphate synthase (EC 1.4.3.5). Genes: pdxH (ING2E5A_0999, A0A1G4G5K8)
  pyridoxine 5'-phosphate + O2 = pyridoxal 5'-phosphate + H2O2 [RHEA:15149]
  pyridoxamine 5'-phosphate + O2 + H2O = pyridoxal 5'-phosphate + H2O2 + NH4(+) [RHEA:15817]
